Organism: Solanum tuberosum
Source: MapMan bin assignment (Mercator4 v7, UniTato)

Genes assigned to this bin (1):
- Soltu.DM.02G029810

MapMan bin: Coenzyme metabolism > molybdenum cofactor biosynthesis > molybdopterin biosynthesis > molybdopterin synthase complex > sulfur carrier component *(CNX7)
Identifier: 7.1.2.2.2
Parent bin: Coenzyme metabolism > molybdenum cofactor biosynthesis > molybdopterin biosynthesis > molybdopterin synthase complex
